# beta-Alanine metabolism - Methanobacterium aridiramus
KEGG pathway mrid00410
Organism: Methanobacterium aridiramus (Prokaryotes > Archaea > Methanobacteriota > Methanobacterium)
The steps and any description are KEGG's general ones. This genome's genes are matched to them by orthology.
Only part of this genome's gene assignments is listed here.
Class: Metabolism > Metabolism of other amino acids

Reactions:
L-Aspartate => beta-Alanine. L-Aspartate <=> beta-Alanine + CO2 (R00489, EC 4.1.1.11). Catalysed by tyrosine decarboxylase / aspartate 1-decarboxylase: mfnA (FGU46_06635).
